A KEGG organism pathway
Organism: Pseudarthrobacter phenanthrenivorans (Prokaryotes > Bacteria > Actinomycetota > Pseudarthrobacter)
The steps and any description are KEGG's general ones. This genome's genes are matched to them by orthology.

[Reactions]
1-Hydroxymethylnaphthalene => 1-Naphthaldehyde. 1-Hydroxymethylnaphthalene + NAD+ <=> 1-Naphthaldehyde + NADH + H+ (R06917, EC 1.1.1.1). Catalysed by alcohol dehydrogenase, propanol-preferring: Asphe3_20930, Asphe3_29180.
(2-Naphthyl)methanol => 2-Naphthaldehyde. (2-Naphthyl)methanol + NAD+ <=> 2-Naphthaldehyde + NADH + H+ (R06927, EC 1.1.1.1). Catalysed by alcohol dehydrogenase, propanol-preferring: Asphe3_20930, Asphe3_29180.

Name of this pathway: Naphthalene degradation - Pseudarthrobacter phenanthrenivorans
KEGG pathway apn00626
Class: Metabolism > Xenobiotics biodegradation and metabolism
